MapMan bin: DNA damage response > DNA repair polymerase activities > DNA polymerase kappa (POLK)
Species: Punica granatum
Database: MapMan bin assignment (PLAZA 5.0)
Identifier: 14.2.3
Parent bin: DNA damage response > DNA repair polymerase activities

Genes assigned to this bin (1):
- PGR042G1700
